Carbohydrate-active enzymes of one genome, by CAZy family (JGI protein ids).
Glycoside Hydrolases (GH) in 41 proteins; GlycosylTransferases (GT) in 96 proteins; Polysaccharide Lyases (PL) in 4 proteins; Carbohydrate Esterases (CE) in 11 proteins; Auxiliary Activitys (AA) in 35 proteins; Carbohydrate-Binding Modules (CBM) in 13 proteins

GH5
  756507
  762740
  686194
  716473
GH9
  662656
  662069
GH13
  826621
GH13+GH133
  879905
GH15
  874962
GH16
  767568
GH18
  737627
  786752
GH20
  793680
  773806
GH24
  801539
  857213
  760460
  414304
  733065
GH27
  824235
  822651
GH31
  752865
  728258
  696596
GH35
  830094
  698640
GH36
  737753
GH37
  701191
GH38
  760343
GH47
  765264
  778470
  691897
  811611
  870065
  714846
GH63
  827091
GH125
  870939
GT1
  727453
  877518
  842735
  706468
  760788
  27829
  805939
  753025
  750927
  876344
  223303
  411822
  831256
  712350
  783186
  830024
  808309
  744503
  794780
GT2
  691816
  689393
  693398
  766651
  792633
  372391
  699984
  837921
  878711
  753907
  834424
  799093
  874845
  685572
  694418
  823201
  834422
  716159
GT3
  793162
  773068
GT4
  692370
  801916
  710995
  841920
  773607
  803341
GT8
  687528
GT15
  835558
  721117
  750618
  686429
GT20
  798049
  751301
  762286
GT21
  761188
GT22
  768510
  856108
  819939
  684630
GT24
  685936
GT31
  557005
GT31+GT32
  732348
GT33
  790491
GT34
  809200
  778304
  789329
  878046
  783899
  557004
  876842
  511739
GT35
  814725
GT39
  722008
  747578
  797934
  796122
  747581
GT41
  766828
GT48
  812885
  731773
  696109
GT49
  685556
  767163
  700272
GT50
  797373
GT57
  689833
  776765
GT58
  689711
GT59
  763715
GT66
  828746
GT76
  769745
GTnc
  752017
  785136
  761687
  851551
  829583
PL38
  833885
  780790
  693406
  809240
CE4
  675180
  845070
  875005
  737987
  783830
  804838
  877120
  848162
  852864
  711867
CE9
  753948
AA1
  835060
  743557
  864479
  751423
  740951
  808232
  675774
  690039
  751436
  751466
  785501
AA2
  676159
AA3
  829023
  325753
  807712
  829022
  740728
  829021
  833216
  325737
AA5
  697334
  848527
  719927
  795561
  822748
  814328
  816358
  803875
  695813
  805473
  757609
  697181
AA6
  751233
  788095
AA11
  711190
CBM13
  691589
  774639
  28086
  800968
  701989
CBM21
  876251
CBM48
  871722
  756139
CBM48+GH13
  697899
CBM50
  828608
  815950
CBM50+CBM50+GH23
  745038
CBM50+GH23
  739498

The entry described above is Rhizophagus cerebriforme DAOM 227022 v1.0 (Rhice1_1).